L-arginine biosynthesis in Helicobacter valdiviensis

Class: Amino-acid biosynthesis. Proteins placed by automatic annotation (unreviewed entries).

Sub-pathway: N(2)-acetyl-L-ornithine from L-glutamate
Step 1 of 4: amino-acid N-acetyltransferase (EC 2.3.1.1); glutamate N-acetyltransferase (EC 2.3.1.35). Genes: argJ (B6S12_08295, A0A2W6MWF7)
  L-glutamate + acetyl-CoA = N-acetyl-L-glutamate + CoA + H(+) [RHEA:24292]
  N(2)-acetyl-L-ornithine + L-glutamate = N-acetyl-L-glutamate + L-ornithine [RHEA:15349]
Step 2 of 4: acetylglutamate kinase (EC 2.7.2.8). Genes: argB (B6S12_05565, A0A2W6MUS8)
  N-acetyl-L-glutamate + ATP = N-acetyl-L-glutamyl 5-phosphate + ADP [RHEA:14629]
Step 3 of 4: N-acetyl-gamma-glutamyl-phosphate reductase (EC 1.2.1.38). Genes: argC (B6S12_08335, A0A2W6MSQ2)
  N-acetyl-L-glutamate 5-semialdehyde + phosphate + NADP(+) = N-acetyl-L-glutamyl 5-phosphate + NADPH + H(+) [RHEA:21588]

Sub-pathway: carbamoyl phosphate from bicarbonate
Step 1 of 1: carbamoyl-phosphate synthase (glutamine-hydrolyzing) (EC 6.3.5.5). Genes: carA (B6S12_08055, A0A2W6MUN4)
  hydrogencarbonate + L-glutamine + 2 ATP + H2O = carbamoyl phosphate + L-glutamate + 2 ADP + phosphate + 2 H(+) [RHEA:18633]
  L-glutamine + H2O = L-glutamate + NH4(+) [RHEA:15889]
Step 1 of 1: carbamoyl-phosphate synthase (glutamine-hydrolyzing) (EC 6.3.5.5); carbamoyl-phosphate synthase (ammonia) (EC 6.3.4.16). Genes: carB (B6S12_04540, A0A2W6MWN5)
  hydrogencarbonate + L-glutamine + 2 ATP + H2O = carbamoyl phosphate + L-glutamate + 2 ADP + phosphate + 2 H(+) [RHEA:18633]
  hydrogencarbonate + NH4(+) + 2 ATP = carbamoyl phosphate + 2 ADP + phosphate + 2 H(+) [RHEA:18029]

Sub-pathway: L-arginine from L-ornithine and carbamoyl phosphate
Step 2 of 3: argininosuccinate synthase (EC 6.3.4.5). Genes: argG (B6S12_03335, A0A2W6MX29)
  L-citrulline + L-aspartate + ATP = 2-(N(omega)-L-arginino)succinate + AMP + diphosphate + H(+) [RHEA:10932]
Step 3 of 3: argininosuccinate lyase (EC 4.3.2.1). Genes: argH (B6S12_05120, A0A2W6MV19)
  2-(N(omega)-L-arginino)succinate = fumarate + L-arginine [RHEA:24020]
